One subsystem of 16bestgem Nannochloropsis gaditana, a genome-scale metabolic model of Microchloropsis gaditana: 7 reactions and 47 genes.

1. 3-ketoacyl- thiolase peroxisomal
   2 acetyl-CoA <-> acetoacetyl-CoA + CoA  (cytosol)
   Genes: (Naga_102524g1) or (Naga_100466g3) or (Naga_100746g2) or (Naga_100076g17) or (Naga_100042g8) or (Naga_100017g80 and Naga_100569g6) or (Naga_100019g10) or (Naga_100011g23)

2. (S)-3-Hydroxybutanoyl-CoA:NAD+ oxidoreductase
   (S)-3-hydroxybutanoyl-CoA + NAD+ <-> acetoacetyl-CoA + NADH + H+  (cytosol)
   Genes: (Naga_100078g17) or (Naga_100116g18) or (Naga_100466g3) or (Naga_102524g1) or (Naga_102434g1) or (Naga_100034g21) or (Naga_100233g6) or (Naga_100039g13) or (Naga_100268g10) or (Naga_101286g1) or (Naga_100004g168) or (Naga_100004g168 and Naga_100044g17) or (Naga_100017g80 and Naga_100569g6)

3. Methylmalonyl-CoA mutase mitochondrial
   (R)-methylmalonyl-CoA <-> succinyl-CoA  (cytosol)
   Genes: (Naga_100421g4) or (Naga_100427g1 and Naga_100175g9) or (Naga_100746g3 and Naga_102881g1) or (Naga_100007g119) or (Naga_101330g1) or (Naga_100393g6) or (Naga_100019g3) or (Naga_100001g107)

4. Propanoyl-CoA:carbon-dioxide ligase (ADP-forming)
   ATP + propanoyl-CoA + hydrogencarbonate <-> H+ + (S)-methylmalonyl-CoA + phosphate + ADP  (cytosol)
   Genes: (Naga_100061g16) or (Naga_100021g59) or (Naga_100079g2) or (Naga_100054g37) or (Naga_101196g3) or (Naga_100079g2 and Naga_100053g29) or (Naga_101241g2 and Naga_101196g3) or (Naga_100198g5)

5. carbonic anhydrase
   hydrogencarbonate + H+ <-> CO2 + H2O  (cytosol)
   Genes: (Naga_100199g6) or (Naga_100153g3) or (Naga_100203g9) or (Naga_100024g5) or (Naga_100335g4)

6. biotin carboxylase
   hydrogencarbonate + a [biotin carboxyl-carrier-protein dimer]-N6-biotinyl-L-lysine + ATP -> phosphate + a [carboxyl-carrier protein dimer]-N6-carboxybiotinyl-L-lysine + ADP + H+  (cytosol)
   Genes: (Naga_100053g29) or (Naga_101049g3) or (Naga_100056g6) or (Naga_100079g2) or (Naga_100002g147)

7. RXN0-5055
   acetyl-CoA + a [carboxyl-carrier protein dimer]-N6-carboxybiotinyl-L-lysine -> malonyl-CoA + a [biotin carboxyl-carrier-protein dimer]-N6-biotinyl-L-lysine  (cytosol)
   Genes: (Naga_101049g3) or (rbcL) or (Naga_100021g59) or (Naga_100061g16) or (Naga_100056g6) or (Naga_101241g2 and Naga_101196g3) or (Naga_100054g37) or (Naga_101196g3) or (Naga_101620g1)

Subsystem: 3-hydroxypropanoate/4-hydroxybutanate cycle